Organism: Oryza australiensis

Inferred computationally, by protein orthology, from the curated rice pathway; names of forms and residue numbers follow that pathway's proteins.

Steps:

Step 1: Ornithine decarboxylase
L-Orn => CO2 + Putrescine
Takes place in: cytosol
Catalysed by: Homologues of pyridoxal-dependent decarboxylase protein (LOC_OS02G24354.1), ornithine decarboxylase activity (EC 4.1.1.17)
Where:
  L-Orn = L-ornithinium(1+)
  Putrescine = 1,4-butanediammonium
  Homologues of pyridoxal-dependent decarboxylase protein (LOC_OS02G24354.1) = any of AuLcomp6286_c0_seq1, AuLcomp6285_c0_seq1
Leads on, in another pathway, to: Spermidine synthase

Members (2): AuLcomp6285_c0_seq1, AuLcomp6286_c0_seq1

Pathway: Putrescine biosynthesis III
Plant Reactome R-OAU-1119551; GO: obsolete putrescine biosynthetic process from arginine, via ornithine (GO:0033387)

Part of: Amine and polyamine biosynthesis